MapMan bin: Protein modification > glycosylation > N-linked glycosylation > paucimannosidic N-glycan formation > beta-N-acetylhexosaminidase (HEXO)
Species: Beta vulgaris subsp. vulgaris
Database: MapMan bin assignment (MapMan store resource 534)
Identifier: 18.1.1.7.1
Parent bin: Protein modification > glycosylation > N-linked glycosylation > paucimannosidic N-glycan formation

Genes assigned to this bin (3):
- bv2_028320_mmxh
- bv2_037090_kkwp
- bv4_074520_efst
